Organism: Phyllostachys edulis
Source: MapMan bin assignment (PLAZA 5.0)

Component (1):
PH02Gene24680

Component (2):
PH02Gene09372, PH02Gene33768

MapMan bin: Cell cycle organisation > mitosis and meiosis > meiotic recombination > DNA strand exchange > RAD51c-XRCC3 accessory DSB repair heterodimer
Identifier: 13.3.5.4.3
Parent bin: Cell cycle organisation > mitosis and meiosis > meiotic recombination > DNA strand exchange
Child terms with annotated genes: Cell cycle organisation > mitosis and meiosis > meiotic recombination > DNA strand exchange > RAD51c-XRCC3 accessory DSB repair heterodimer > component RAD51C (1); Cell cycle organisation > mitosis and meiosis > meiotic recombination > DNA strand exchange > RAD51c-XRCC3 accessory DSB repair heterodimer > component XRCC3 (2)
